One subsystem of EMBL GEMs Rhodospira trueperi ATCC 700224, a genome-scale metabolic model of Rhodospira trueperi ATCC 700224: 3 reactions and 1 gene.
The model file names no subsystems; reactions are grouped by the subsystem or pathway that their identifiers have in BiGG, VMH, KEGG or MetaCyc, so a group may be only a fragment of its pathway.

- Aminoacetaldehyde + H2O + Nicotinamide adenine dinucleotide => Glycine + 2 H+ + Nicotinamide adenine dinucleotide - reduced in the cytosol. Aminoacetaldehyde oxidation, encoded by WP_092786075.1.
- 2 Reduced glutathione + Thiosulfate <=> Oxidized glutathione + Hydrogen sulfide + Sulfite in the cytosol. Thiosulfate Reductase (EC 2.8.1.3), no gene assigned.
- 8 H+ + Sulfite + 3 Ferredoxin (reduced form 4:2) => 3 H2O + Hydrogen sulfide + 3 Ferredoxin (oxidized form 4:2) in the cytosol. Sulfite reductase (ferredoxin dependent), no gene assigned.

Subsystem: Sulfur metabolism